# Manes.03G174900 targets

Organism: Manihot esculenta
Source: PlantRegMap
Method: promoter scan with the factor's binding motif, no further support

Genes with the motif in their promoter (349):
Manes.16G033200, Manes.01G205100, Manes.13G014000, Manes.05G185600, Manes.11G024600, Manes.03G095300, Manes.08G108000, Manes.04G098400, Manes.02G068800, Manes.01G243500, Manes.16G077900, Manes.10G064300, Manes.15G157900, Manes.02G093100, Manes.18G071400, Manes.13G104000, Manes.17G001400, Manes.05G115400, Manes.10G079900, Manes.02G025000, Manes.05G084700, Manes.16G107900, Manes.03G167500, Manes.04G157900, Manes.09G135200,
Manes.11G135500, Manes.02G160800, Manes.01G016900, Manes.10G057600, Manes.05G012100, Manes.15G136900, Manes.09G076100, Manes.02G139700, Manes.03G190300, Manes.06G088800, Manes.10G110800, Manes.01G069400, Manes.08G132500, Manes.01G144400, Manes.03G078000, Manes.05G117000, Manes.01G065800, Manes.01G056400, Manes.08G074700, Manes.04G033900, Manes.08G156300, Manes.01G203800, Manes.02G067800, Manes.09G178200, Manes.18G039300,
Manes.15G135500, Manes.16G104700, Manes.08G042000, Manes.17G111100, Manes.08G140700, Manes.02G030600, Manes.15G164800, Manes.03G044500, Manes.17G001900, Manes.S016300, Manes.02G113100, Manes.09G155300, Manes.10G049300, Manes.04G140400, Manes.17G113500, Manes.02G036400, Manes.05G114800, Manes.13G062800, Manes.13G012700, Manes.17G039900, Manes.12G069000, Manes.16G043800, Manes.04G159600, Manes.18G043000, Manes.14G112100,
Manes.16G069900, Manes.11G000600, Manes.12G048900, Manes.15G164000, Manes.12G014300, Manes.S073100, Manes.12G005000, Manes.16G125600, Manes.05G175300, Manes.07G114800, Manes.10G093700, Manes.05G011400, Manes.09G071000, Manes.16G081100, Manes.09G102000, Manes.04G086200, Manes.04G038200, Manes.04G036500, Manes.08G134600, Manes.04G101300, Manes.16G128500, Manes.17G014300, Manes.13G126600, Manes.03G083900, Manes.03G120400,
Manes.07G114900, Manes.10G043100, Manes.03G083600, Manes.12G107300, Manes.02G041500, Manes.15G186300, Manes.17G011500, Manes.09G146300, Manes.15G054300, Manes.18G037800, Manes.03G192400, Manes.04G147800, Manes.07G133800, Manes.11G125700, Manes.11G099800, Manes.04G101400, Manes.07G088500, Manes.08G044200, Manes.S089400, Manes.02G012300, Manes.14G106600, Manes.13G036300, Manes.17G049700, Manes.01G004300, Manes.05G165200,
Manes.13G141300, Manes.11G050300, Manes.06G162700, Manes.12G151700, Manes.01G081300, Manes.09G156300, Manes.02G058100, Manes.06G024300, Manes.01G203000, Manes.06G005500, Manes.11G002900, Manes.06G091600, Manes.01G220200, Manes.17G015800, Manes.01G094200, Manes.12G047400, Manes.08G156400, Manes.11G153100, Manes.15G145800, Manes.14G055400, Manes.03G045700, Manes.13G146700, Manes.01G214900, Manes.01G249200, Manes.13G023800,
Manes.07G065800, Manes.05G105200, Manes.16G060300, Manes.08G011700, Manes.02G153500, Manes.06G049700, Manes.04G012500, Manes.10G007100, Manes.02G175500, Manes.03G011900, Manes.03G127600, Manes.02G132700, Manes.06G173700, Manes.15G071100, Manes.08G156100, Manes.01G119800, Manes.09G127500, Manes.10G037200, Manes.06G136300, Manes.15G163000, Manes.15G085600, Manes.05G060600, Manes.18G016600, Manes.06G094800, Manes.03G092000,
Manes.04G137400, Manes.13G080600, Manes.13G152400, Manes.02G202600, Manes.01G070500, Manes.08G012300, Manes.16G133700, Manes.07G045100, Manes.17G112600, Manes.13G057000, Manes.01G058200, Manes.06G054700, Manes.01G103000, Manes.11G055500, Manes.08G096300, Manes.03G007300, Manes.10G040900, Manes.17G108500, Manes.03G085400, Manes.01G191600, Manes.16G007700, Manes.09G115800, Manes.18G056200, Manes.15G138500, Manes.15G141800,
Manes.12G013300, Manes.15G008000, Manes.03G208400, Manes.05G179600, Manes.10G024500, Manes.02G220800, Manes.16G085200, Manes.05G101200, Manes.15G035800, Manes.14G130700, Manes.01G104500, Manes.07G082100, Manes.11G119900, Manes.06G146100, Manes.03G119800, Manes.01G087900, Manes.08G124500, Manes.15G085500, Manes.07G131200, Manes.17G113000, Manes.01G196700, Manes.18G003600, Manes.09G082300, Manes.01G080900, Manes.07G068400,
Manes.01G182600, Manes.06G107400, Manes.13G098700, Manes.03G025000, Manes.18G047000, Manes.01G239400, Manes.01G231300, Manes.01G037400, Manes.09G059600, Manes.03G072400, Manes.15G168500, Manes.01G116100, Manes.08G084800, Manes.12G125600, Manes.14G129500, Manes.14G164200, Manes.18G117400, Manes.14G142000, Manes.11G132300, Manes.03G111800, Manes.13G038600, Manes.06G106200, Manes.14G040900, Manes.18G036100, Manes.02G090000,
Manes.08G067000, Manes.18G048500, Manes.08G044500, Manes.01G186100, Manes.07G031300, Manes.06G023100, Manes.15G033800, Manes.18G108200, Manes.03G064000, Manes.10G043200, Manes.S032900, Manes.01G108600, Manes.06G048300, Manes.09G088900, Manes.10G022500, Manes.03G044200, Manes.08G036100, Manes.08G077400, Manes.08G062100, Manes.03G022000, Manes.10G108600, Manes.13G020500, Manes.06G137500, Manes.18G022200, Manes.11G049500,
Manes.01G207500, Manes.11G084500, Manes.17G103800, Manes.09G177700, Manes.15G069000, Manes.11G147100, Manes.06G119200, Manes.14G148800, Manes.11G021900, Manes.09G144500, Manes.08G117000, Manes.08G153900, Manes.S026900, Manes.01G149900, Manes.09G017800, Manes.01G222300, Manes.08G017300, Manes.09G045700, Manes.05G073300, Manes.13G152300, Manes.08G107500, Manes.03G005500, Manes.S040200, Manes.05G179000, Manes.06G104200,
Manes.05G001600, Manes.01G213100, Manes.02G015300, Manes.13G053700, Manes.S027600, Manes.07G055400, Manes.15G082600, Manes.13G100800, Manes.01G218400, Manes.08G083400, Manes.12G075400, Manes.12G156300, Manes.01G148600, Manes.11G011200, Manes.06G158600, Manes.15G121300, Manes.12G060800, Manes.10G003500, Manes.11G117500, Manes.02G143000, Manes.03G109200, Manes.11G003000, Manes.13G008600, Manes.01G060000, Manes.04G098800,
Manes.15G045300, Manes.03G084300, Manes.11G004500, Manes.03G135000, Manes.13G048400, Manes.09G023800, Manes.07G030200, Manes.07G016600, Manes.06G131600, Manes.05G087800, Manes.12G038600, Manes.06G019700, Manes.15G012600, Manes.18G097400, Manes.03G194400, Manes.14G087000, Manes.11G152200, Manes.03G038100, Manes.09G099100, Manes.03G090300, Manes.15G009200, Manes.07G093800, Manes.S067000, Manes.16G008200
